# Glycosphingolipid biosynthesis - lacto and neolacto series - Drosophila willistoni
KEGG pathway dwi00601
Organism: Drosophila willistoni (Eukaryotes > Animals > Insects > Diptera)
Projected from a reference pathway through KEGG orthologs, so not all of it need apply to this organism.
Class: Metabolism > Glycan biosynthesis and metabolism

Reactions
Paragloboside => IV4Gala-nLc4-Cer. UDP-D-galactose + Paragloboside <=> UDP + IV4Gala-nLc4-Cer (R11375, EC 2.4.1.228). Catalysed by lactosylceramide 4-alpha-galactosyltransferase: 6642353.
